Organism: Georgenia ruanii. Proteins placed by automatic annotation (unreviewed entries).

Sub-pathway: L-leucine from 3-methyl-2-oxobutanoate
Step 1 of 4: 2-isopropylmalate synthase (EC 2.3.3.13). Genes: leuA (GB882_06420, A0A7J9UUL9)
  3-methyl-2-oxobutanoate + acetyl-CoA + H2O = (2S)-2-isopropylmalate + CoA + H(+) [RHEA:21524]
Step 2 of 4: 3-isopropylmalate dehydratase (EC 4.2.1.33). Genes: leuD (GB882_12350, A0A7J9UXW0), leuC (GB882_12355, A0A7J9UYC1)
  (2R,3S)-3-isopropylmalate = (2S)-2-isopropylmalate [RHEA:32287]
Step 3 of 4: 3-isopropylmalate dehydrogenase (EC 1.1.1.85). Genes: leuB (GB882_16165, A0A7J9V012)
  (2R,3S)-3-isopropylmalate + NAD(+) = 4-methyl-2-oxopentanoate + CO2 + NADH [RHEA:32271]
Step 4 of 4: branched-chain-amino-acid transaminase (EC 2.6.1.42). Genes: GB882_16160 (A0A7J9UZY9)
  L-isoleucine + 2-oxoglutarate = (S)-3-methyl-2-oxopentanoate + L-glutamate [RHEA:24801]
  L-leucine + 2-oxoglutarate = 4-methyl-2-oxopentanoate + L-glutamate [RHEA:18321]
  L-valine + 2-oxoglutarate = 3-methyl-2-oxobutanoate + L-glutamate [RHEA:24813]

Pathway: L-leucine biosynthesis (amino-acid biosynthesis) in Georgenia ruanii.
